Organism: Pontibacter burrus. Proteins placed by automatic annotation (unreviewed entries).

Sub-pathway: CMP-3-deoxy-D-manno-octulosonate from 3-deoxy-D-manno-octulosonate and CTP
Step 1 of 1: 3-deoxy-manno-octulosonate cytidylyltransferase (EC 2.7.7.38). Genes: kdsB (GXP69_11855, A0A6B3LXM7)
  3-deoxy-alpha-D-manno-oct-2-ulosonate + CTP = CMP-3-deoxy-beta-D-manno-octulosonate + diphosphate [RHEA:23448]

Pathway: CMP-3-deoxy-D-manno-octulosonate biosynthesis (nucleotide-sugar biosynthesis) in Pontibacter burrus.
